Pathway: Homologous recombination - Methanothermobacter tenebrarum
KEGG pathway mtee03440
Organism: Methanothermobacter tenebrarum (Prokaryotes > Archaea > Methanobacteriota > Methanothermobacter)
Derived from the reference map by orthology, which does not show that the pathway is active here.
Class: Genetic Information Processing > Replication and repair

Homologous recombination (HR) is essential for the accurate repair of DNA double-strand breaks (DSBs), potentially lethal lesions. HR takes place in the late S-G2 phase of the cell cycle and involves the generation of a single-stranded region of DNA, followed by strand invasion, formation of a Holliday junction, DNA synthesis using the intact strand as a template, branch migration and resolution. It is investigated that RecA/Rad51 family proteins play a central role. The breast cancer susceptibility protein Brca2 and the RecQ helicase BLM (Bloom syndrome mutated) are tumor suppressors that maintain genome integrity, at least in part, through HR.

Genes:
- MTTB_00070: phosphoesterase [K07462; EC 3.1.-.-]
- MTTB_08290: single-stranded DNA-binding protein [K07462; EC 3.1.-.-]
- MTTB_15570: replication protein A [K07466]
